Organism: Zea mays
Source: MapMan bin assignment (MapMan store resource 537)

Genes assigned to this bin (1):
- LOC100286359 (uncharacterized LOC100286359)

MapMan bin: Carbohydrate metabolism > nucleotide sugar biosynthesis > nucleotide rhamnose biosynthesis > dTDP-rhamnose synthase (NRS-ER)
Identifier: 3.13.6.2
Parent bin: Carbohydrate metabolism > nucleotide sugar biosynthesis > nucleotide rhamnose biosynthesis
